Pathway: Viral life cycle - HIV-1 - Moritella marina
KEGG pathway mmaa03250
Organism: Moritella marina (Prokaryotes > Bacteria > other Gammaproteobacteria > Moritella)
Projected from a reference pathway through KEGG orthologs, so not all of it need apply to this organism.
Only part of this genome's gene assignments is listed here.
Class: Genetic Information Processing > Information processing in viruses

## Genes
* FR932_14600: peptidylprolyl isomerase A [K03767; EC 5.2.1.8]
